A KEGG organism pathway
Organism: Thermofilum pendens (Prokaryotes > Archaea > Thermoproteota > Thermofilum)
Derived from the reference map by orthology, which does not show that the pathway is active here.

[Genes]
- Tpen_0286: DNA-directed RNA polymerase, subunit B' [K13798; EC 2.7.7.6]
- Tpen_0285: DNA-directed RNA polymerase, subunit A' [K03041; EC 2.7.7.6]
- Tpen_0284: DNA-directed RNA polymerase, subunit A' [K03042; EC 2.7.7.6]
- Tpen_0280: DNA-directed RNA polymerase, subunit D [K03047; EC 2.7.7.6]
- Tpen_0364: DNA-directed RNA polymerase, subunit L [K03056; EC 2.7.7.6]
- Tpen_0415: DNA-directed RNA polymerase, subunit E' [K03049; EC 2.7.7.6]
- Tpen_0352: DNA-directed RNA polymerase, subunit F [K03051; EC 2.7.7.6]
- Tpen_0287: DNA-directed RNA polymerase, subunit H [K03053; EC 2.7.7.6]
- Tpen_0276: DNA-directed RNA polymerase, subunit N [K03058; EC 2.7.7.6]
- Tpen_0510: DNA-directed RNA polymerase, subunit P [K03059; EC 2.7.7.6]
- Tpen_0290: DNA-directed RNA polymerase, subunit K [K03014]

The pathway described above: RNA polymerase - Thermofilum pendens
KEGG pathway tpe03020
Class: Genetic Information Processing > Transcription
